A KEGG organism pathway
Organism: Entomomonas asaccharolytica (Prokaryotes > Bacteria > other Gammaproteobacteria > Entomomonas)
Projected from a reference pathway through KEGG orthologs, so not all of it need apply to this organism.

Reaction sequence 1 (genes listed for only part of it):
Step 1: UDP-N-acetyl-alpha-D-glucosamine => UDP-3-O-(3-hydroxytetradecanoyl)-N-acetylglucosamine. (3R)-3-Hydroxytetradecanoyl-[acyl-carrier protein] + UDP-N-acetyl-alpha-D-glucosamine <=> Acyl-carrier protein + UDP-3-O-(3-hydroxytetradecanoyl)-N-acetylglucosamine (R04567, EC 2.3.1.129). Catalysed by UDP-N-acetylglucosamine acyltransferase: lpxA (JHT90_14690).
Step 2: UDP-3-O-(3-hydroxytetradecanoyl)-N-acetylglucosamine => UDP-3-O-(3-hydroxytetradecanoyl)-D-glucosamine. UDP-3-O-(3-hydroxytetradecanoyl)-N-acetylglucosamine + H2O <=> UDP-3-O-(3-hydroxytetradecanoyl)-D-glucosamine + Acetate (R04587, EC 3.5.1.108). Catalysed by UDP-3-O-[3-hydroxymyristoyl] N-acetylglucosamine deacetylase: JHT90_11270.
Step 3: UDP-3-O-(3-hydroxytetradecanoyl)-D-glucosamine => UDP-2,3-bis(3-hydroxytetradecanoyl)glucosamine. UDP-3-O-(3-hydroxytetradecanoyl)-D-glucosamine + (3R)-3-Hydroxytetradecanoyl-[acyl-carrier protein] <=> UDP-2,3-bis(3-hydroxytetradecanoyl)glucosamine + Acyl-carrier protein (R04550, EC 2.3.1.191). Catalysed by UDP-3-O-[3-hydroxymyristoyl] glucosamine N-acyltransferase: lpxD (JHT90_14700).
Step 4: UDP-2,3-bis(3-hydroxytetradecanoyl)glucosamine => Lipid X. UDP-2,3-bis(3-hydroxytetradecanoyl)glucosamine + H2O <=> UMP + Lipid X (R04549, EC 3.6.1.54). Catalysed by UDP-2,3-diacylglucosamine hydrolase: JHT90_12225.
Step 5: UDP-2,3-bis(3-hydroxytetradecanoyl)glucosamine + Lipid X => Lipid A disaccharide. UDP-2,3-bis(3-hydroxytetradecanoyl)glucosamine + Lipid X <=> UDP + Lipid A disaccharide (R04606, EC 2.4.1.182). Catalysed by lipid-A-disaccharide synthase: lpxB (JHT90_14685).
Step 6: Lipid A disaccharide => 2,3,2'3'-Tetrakis(3-hydroxytetradecanoyl)-D-glucosaminyl-1,6-beta-D-glucosamine 1,4'-bisphosphate. ATP + Lipid A disaccharide <=> ADP + 2,3,2'3'-Tetrakis(3-hydroxytetradecanoyl)-D-glucosaminyl-1,6-beta-D-glucosamine 1,4'-bisphosphate (R04657, EC 2.7.1.130). Catalysed by tetraacyldisaccharide 4'-kinase: JHT90_12175.
Step 7: 2,3,2'3'-Tetrakis(3-hydroxytetradecanoyl)-D-glucosaminyl-1,6-beta-D-glucosamine 1,4'-bisphosphate => 3-Deoxy-D-manno-octulosonyl-lipid IV(A). 2,3,2'3'-Tetrakis(3-hydroxytetradecanoyl)-D-glucosaminyl-1,6-beta-D-glucosamine 1,4'-bisphosphate + CMP-3-deoxy-D-manno-octulosonate <=> 3-Deoxy-D-manno-octulosonyl-lipid IV(A) + CMP (R04658, EC 2.4.99.12). Catalysed by 3-deoxy-D-manno-octulosonic-acid transferase: waaA (JHT90_13265).
Step 8: 3-Deoxy-D-manno-octulosonyl-lipid IV(A) => KDO2-lipid IVA. 3-Deoxy-D-manno-octulosonyl-lipid IV(A) + CMP-3-deoxy-D-manno-octulosonate <=> KDO2-lipid IVA + CMP (R05074, EC 2.4.99.13). Catalysed by 3-deoxy-D-manno-octulosonic-acid transferase: waaA.
Step 9: KDO2-lipid IVA => Lauroyl-KDO2-lipid IV(A). Dodecanoyl-[acyl-carrier protein] + KDO2-lipid IVA <=> Lauroyl-KDO2-lipid IV(A) + Acyl-carrier protein (R05146, EC 2.3.1.241). Catalysed by Kdo2-lipid IVA lauroyltransferase/acyltransferase: JHT90_14950.
Step 10: Lauroyl-KDO2-lipid IV(A) => KDO2-lipid A. Reaction R05075. No gene is listed for this step.

Further reactions:
  1-Dephospho-KDO2-lipid A => 1-PEtN-KDO2-lipid A. Phosphatidylethanolamine + 1-Dephospho-KDO2-lipid A <=> Diacylglycerol + 1-PEtN-KDO2-lipid A (R12202, EC 2.7.8.43). Catalysed by lipid A ethanolaminephosphotransferase: eptA (JHT90_09260).
  Lipid IVB => Deacyl-lipid IVB. Lipid IVB + H2O <=> Deacyl-lipid IVB + (R)-3-Hydroxymyristic acid (R12198, EC 3.1.1.-). Catalysed by lipid A 3-O-deacylase: JHT90_00730.
  2,3,2'3'-Tetrakis(3-hydroxytetradecanoyl)-D-glucosaminyl-1,6-beta-D-glucosamine 1,4'-bisphosphate => Deacyl-lipid IVA. 2,3,2'3'-Tetrakis(3-hydroxytetradecanoyl)-D-glucosaminyl-1,6-beta-D-glucosamine 1,4'-bisphosphate + H2O <=> Deacyl-lipid IVA + (R)-3-Hydroxymyristic acid (R12199, EC 3.1.1.-). Catalysed by lipid A 3-O-deacylase: JHT90_00730.
  KDO2-lipid IVA => (9Z)-Hexadec-9-enoyl-KDO2-lipid IV(A). Hexadecenoyl-[acyl-carrier protein] + KDO2-lipid IVA <=> (9Z)-Hexadec-9-enoyl-KDO2-lipid IV(A) + Acyl-carrier protein (R10906, EC 2.3.1.242). Catalysed by KDO2-lipid IV(A) palmitoleoyltransferase: lpxL (JHT90_00040).
  KDO2-lipid A => KDO2-lipid A 1-(2-aminoethyl diphosphate). Phosphatidylethanolamine + KDO2-lipid A <=> Diacylglycerol + KDO2-lipid A 1-(2-aminoethyl diphosphate) (R11555, EC 2.7.8.43). Catalysed by lipid A ethanolaminephosphotransferase: eptA.
  KDO2-lipid A 1-(2-aminoethyl diphosphate) => KDO2-lipid A 1,4'-bis(2-aminoethyl diphosphate). Phosphatidylethanolamine + KDO2-lipid A 1-(2-aminoethyl diphosphate) <=> Diacylglycerol + KDO2-lipid A 1,4'-bis(2-aminoethyl diphosphate) (R11557, EC 2.7.8.43). Catalysed by lipid A ethanolaminephosphotransferase: eptA.
  KDO2-lipid A => (S)-2-Hydroxymyristate-modified lipid A. KDO2-lipid A + 2-Oxoglutarate + Oxygen <=> (S)-2-Hydroxymyristate-modified lipid A + Succinate + CO2 (R12210, EC 1.14.11.-). Catalysed by beta-hydroxylase: JHT90_00830.
  Octadecanoyl-[acyl-carrier protein] + H. pylori KDO2-lipid IVA <=> Stearoyl-KDO2-lipid IVA + Acyl-carrier protein (R12193, EC 2.3.1.-). Catalysed by Kdo2-lipid IVA lauroyltransferase/acyltransferase: JHT90_14950.
  3-Deoxy-D-manno-octulosonyl-lipid IV(A) + CMP-3-deoxy-D-manno-octulosonate <=> Di[3-deoxy-D-manno-octulosonyl]-lipid IV(A) + CMP (R06285, EC 2.4.99.13). Catalysed by 3-deoxy-D-manno-octulosonic-acid transferase: waaA.

Other genes on the map:
  JHT90_10995: lipid
  lpxO (JHT90_14910): lipid
  waaC (JHT90_00405): lipopolysaccharide heptosyltransferase I [K02841; EC 2.4.99.23]
  waaF (JHT90_00400): lipopolysaccharide heptosyltransferase II [K02843; EC 2.4.99.24]
  rfaP (JHT90_01520): lipopolysaccharide core heptose(I) kinase RfaP [K02848; EC 2.7.1.235]
  cptA (JHT90_04635): phosphoethanolamine transferase CptA [K19353; EC 2.7.8.-]
  JHT90_01515: glycosyltransferase family 4 protein [K02844; EC 2.4.1.-]

This pathway is Lipopolysaccharide biosynthesis - Entomomonas asaccharolytica.
KEGG pathway eaz00540
Class: Metabolism > Glycan biosynthesis and metabolism
